One subsystem of Aliivibrio_sp__A13_bc59__testmultiplegenomes_RAST_fbamodel_SEED_model (TheMEMOLab/SalmonMicrobialGenomeAtlas_SMGA), a genome-scale metabolic model of Aliivibrio sp.: 7 reactions and 11 genes.
The model file names no subsystems; reactions are grouped by the subsystem or pathway that their identifiers have in BiGG, VMH, KEGG or MetaCyc, so a group may be only a fragment of its pathway.

- NADH + H+ + 2 NO -> H2O + NAD + Nitrous oxide in the cytosol_0. nitrous oxide NAD plus oxidoreductase (EC 1.7.1.14), encoded by Aliivibrio_sp._A13_bc59__testmultiplegenomes.RAST.CDS.1518 or Aliivibrio_sp._A13_bc59__testmultiplegenomes.RAST.CDS.1517.
- H+ + H2CO3 <-> H2O + CO2 in the cytosol_0. carbonate hydro lyase carbon dioxide forming (EC 4.2.1.1), encoded by Aliivibrio_sp._A13_bc59__testmultiplegenomes.RAST.CDS.2724 or Aliivibrio_sp._A13_bc59__testmultiplegenomes.RAST.CDS.1386.
- 2 H2O + NH3 + 6 Cytochrome c3+ <-> 8 H+ + Nitrite + 6 Cytochrome c2+ in the cytosol_0. ammonia:ferricytochrome-c oxidoreductase (EC 1.7.2.2), encoded by Aliivibrio_sp._A13_bc59__testmultiplegenomes.RAST.CDS.1234.
- 3 NADH + 5 H+ + Nitrite -> 2 H2O + 3 NAD + NH3 in the cytosol_0. ammonium-hydroxide:NADP+ oxidoreductase (EC 1.6.6.-, 1.7.1.15, 1.7.1.4), encoded by (Aliivibrio_sp._A13_bc59__testmultiplegenomes.RAST.CDS.2946 or Aliivibrio_sp._A13_bc59__testmultiplegenomes.RAST.CDS.351) and (Aliivibrio_sp._A13_bc59__testmultiplegenomes.RAST.CDS.2945 or Aliivibrio_sp._A13_bc59__testmultiplegenomes.RAST.CDS.350) and Aliivibrio_sp._A13_bc59__testmultiplegenomes.RAST.CDS.2947.
- 3 NADPH + 5 H+ + Nitrite -> 2 H2O + 3 NADP + NH3 in the cytosol_0. Nitrite reductase NADPH (EC 1.7.1.4), encoded by (Aliivibrio_sp._A13_bc59__testmultiplegenomes.RAST.CDS.2945 or Aliivibrio_sp._A13_bc59__testmultiplegenomes.RAST.CDS.350) or (Aliivibrio_sp._A13_bc59__testmultiplegenomes.RAST.CDS.2946 or Aliivibrio_sp._A13_bc59__testmultiplegenomes.RAST.CDS.351).
- 2 H+ + Carbamate -> CO2 + NH3 in the cytosol_0. carbamate hydro-lyase (EC 3.5.1.110, 4.2.1.104), encoded by unknown gene.
- H2O + NAD + NH3 <-> NADH + 2 H+ + Hydroxylamine in the cytosol_0. ammonia NAD plus oxidoreductase (EC 1.7.1.10, 1.7.99.1), encoded by Aliivibrio_sp._A13_bc59__testmultiplegenomes.RAST.CDS.2968.

Subsystem: Nitrogen metabolism